Organism: Nonomuraea endophytica. Proteins placed by automatic annotation (unreviewed entries).

Other members. Genes: HNR40_000663 (A0A7W7ZWS1), HNR40_008734 (A0A7W8EL33)

Pathway: L-phenylalanine degradation (amino-acid degradation) in Nonomuraea endophytica.
